LPS core biosynthesis in Avibacterium volantium

Class: Bacterial outer membrane biogenesis. Proteins placed by automatic annotation (unreviewed entries).

Member: lipid IVA 3-deoxy-D-manno-octulosonic acid transferase (EC 2.4.99.12). Genes: waaA (NCTC3438_00251, A0A447SN52)
  lipid IVA (E. coli) + CMP-3-deoxy-beta-D-manno-octulosonate = alpha-Kdo-(2->6)-lipid IVA (E. coli) + CMP + H(+) [RHEA:28066]
Member: 3-deoxy-D-manno-octulosonic acid kinase (EC 2.7.1.166). Genes: kdkA_1 (NCTC3438_00405, A0A3S4KW38)
  an alpha-Kdo-(2->6)-lipid IVA + ATP = a 4-O-phospho-alpha-Kdo-(2->6)-lipid IVA + ADP + H(+) [RHEA:74271]
